Naphthalene degradation - Sphingobium sp. TKS
KEGG pathway spht00626
Organism: Sphingobium sp. TKS (Prokaryotes > Bacteria > Alphaproteobacteria > Sphingobium)
Derived from the reference map by orthology, which does not show that the pathway is active here.
Class: Metabolism > Xenobiotics biodegradation and metabolism

Reactions
- 1-Hydroxymethylnaphthalene => 1-Naphthaldehyde. 1-Hydroxymethylnaphthalene + NAD+ <=> 1-Naphthaldehyde + NADH + H+ (R06917, EC 1.1.1.1). Catalysed by S-(hydroxymethyl)glutathione dehydrogenase / alcohol dehydrogenase: K426_15800, K426_16040, K426_23349; alcohol dehydrogenase, propanol-preferring: K426_08925, K426_09920, K426_19170, K426_26810, K426_27325.
- (2-Naphthyl)methanol => 2-Naphthaldehyde. (2-Naphthyl)methanol + NAD+ <=> 2-Naphthaldehyde + NADH + H+ (R06927, EC 1.1.1.1). Catalysed by S-(hydroxymethyl)glutathione dehydrogenase / alcohol dehydrogenase: K426_15800, K426_16040, K426_23349; alcohol dehydrogenase, propanol-preferring: K426_08925, K426_09920, K426_19170, K426_26810, K426_27325.
